D-alanine biosynthesis in Desulfofarcimen acetoxidans DSM 771

Class: Amino-acid biosynthesis. Proteins placed by automatic annotation (unreviewed entries).

Sub-pathway: D-alanine from L-alanine
Step 1 of 1: alanine racemase (EC 5.1.1.1). Genes: Dtox_3770 (C8VX81)
  L-alanine = D-alanine [RHEA:20249]
